Carbohydrate-active enzymes of one genome, by CAZy family (locus or protein name [GenBank protein]).
Glycoside Hydrolases (GH) in 156 proteins; GlycosylTransferases (GT) in 93 proteins; Polysaccharide Lyases (PL) in 9 proteins; Carbohydrate Esterases (CE) in 15 proteins; Auxiliary Activitys (AA) in 7 proteins; Carbohydrate-Binding Modules (CBM) in 69 proteins

GH1 (6): RI578_26830 [WND37676.1]; RI578_37090 [WND39567.1]; RI578_25495 [WND37437.1]; RI578_34600 [WND39110.1]; RI578_38285 [WND39786.1]; RI578_34340 [WND39061.1]
GH2 (4): RI578_03420 [WND33397.1]; RI578_01280 [WND32997.1]; RI578_04485 [WND33595.1]; RI578_36825 [WND39520.1]
GH2+CBM42 (1): RI578_39300 [WND40541.1]
GH2+CBMnc+GH2 (1): RI578_06950 [WND34044.1]
GH3 (8): RI578_35290 [WND39238.1]; RI578_08590 [WND34342.1]; RI578_34625 [WND39114.1]; RI578_13335 [WND35209.1]; RI578_25735 [WND37480.1]; RI578_27070 [WND37722.1]; RI578_38445 [WND39816.1]; RI578_34680 [WND39125.1]
GH3+CBM6 (1): RI578_11135 [WND34805.1]
GH4 (2): RI578_26185 [WND37560.1]; RI578_05590 [WND33794.1]
GH5 (2): RI578_37595 [WND39659.1]; RI578_04430 [WND33585.1]
GH5+CBM2 (1): RI578_02180 [WND33161.1]
GH6 (2): RI578_32260 [WND40468.1]; RI578_25215 [WND37385.1]
GH10 (1): RI578_39410 [WND39969.1]
GH10+CBM13 (1): RI578_35090 [WND39203.1]
GH10+CBM2 (1): RI578_02890 [WND33294.1]
GH11+CBM2 (1): RI578_27940 [WND37879.1]
GH12 (1): RI578_11100 [WND34798.1]
GH12+CBM2 (1): RI578_33680 [WND38939.1]
GH13 (9): RI578_19295 [WND36299.1]; RI578_35920 (TreS) [WND39352.1]; RI578_12540 [WND35056.1]; RI578_12545 (TreS) [WND35057.1]; RI578_08290 (TreY) [WND34287.1]; RI578_29685 [WND38203.1]; RI578_35925 [WND39353.1]; RI578_28200 [WND37928.1]; RI578_33750 [WND38950.1]
GH13+CBM20 (1): RI578_04555 [WND33608.1]
GH13+CBM41+CBM41+CBM48+GH13 (1): RI578_28205 (PulA) [WND37929.1]
GH15 (5): RI578_41215 [WND40714.1]; RI578_30600 [WND40454.1]; RI578_33995 [WND38996.1]; RI578_09235 [WND34461.1]; RI578_30295 [WND38316.1]
GH16+CBM13 (1): RI578_03555 [WND33422.1]
GH18 (2): RI578_26980 [WND37704.1]; RI578_32375 [WND38695.1]
GH18+CBM5 (1): RI578_32300 [WND38680.1]
GH20 (4): RI578_15240 [WND35563.1]; RI578_24735 [WND37294.1]; RI578_02020 [WND33130.1]; RI578_25565 [WND37449.1]
GH23 (3): RI578_40685 [WND40610.1]; RI578_19915 [WND36411.1]; RI578_21560 [WND36704.1]
GH25 (3): RI578_13145 [WND35172.1]; RI578_12235 [WND35003.1]; RI578_02410 [WND33206.1]
GH26 (1): RI578_16585 [WND35810.1]
GH30+CBM13 (1): RI578_36335 [WND39430.1]
GH31 (3): RI578_34360 (YicI) [WND39065.1]; RI578_11095 [WND34797.1]; RI578_32605 [WND38738.1]
GH32 (1): RI578_08785 [WND34377.1]
GH32+CBM38 (1): RI578_08760 [WND34372.1]
GH33 (2): RI578_05950 [WND33858.1]; RI578_34835 [WND39156.1]
GH35 (2): RI578_27365 [WND37774.1]; RI578_35295 [WND39239.1]
GH36 (1): RI578_38555 [WND39836.1]
GH38 (2): RI578_04420 [WND33583.1]; RI578_38835 [WND39883.1]
GH42 (4): RI578_34895 [WND39168.1]; RI578_38550 [WND39835.1]; RI578_11110 [WND34800.1]; RI578_33730 [WND38946.1]
GH43 (3): RI578_27355 [WND37772.1]; RI578_08040 [WND34241.1]; RI578_37180 [WND39579.1]
GH43+CBM66 (1): RI578_01285 [WND32998.1]
GH43+CBM91 (1): RI578_29995 [WND40449.1]
GH46 (2): RI578_29225 [WND38113.1]; RI578_02905 [WND33297.1]
GH51 (2): RI578_27360 [WND37773.1]; RI578_31595 [WND38554.1]
GH63 (1): RI578_36775 [WND39510.1]
GH64 (2): RI578_03125 [WND33338.1]; RI578_37095 [WND39568.1]
GH65 (2): RI578_02585 [WND33238.1]; RI578_03150 [WND33343.1]
GH74 (1): RI578_11115 [WND34801.1]
GH75 (1): RI578_35050 [WND39196.1]
GH76 (1): RI578_09135 [WND34442.1]
GH77 (1): RI578_26260 (MalQ) [WND37573.1]
GH81 (1): RI578_05740 [WND33822.1]
GH84+CBM32 (1): RI578_34645 [WND39118.1]
GH85 (1): RI578_04425 [WND33584.1]
GH89 (1): RI578_37160 [WND39576.1]
GH92 (1): RI578_08715 [WND34363.1]
GH93+CBM13 (1): RI578_01670 [WND33067.1]
GH95 (1): RI578_11105 [WND34799.1]
GH101+CBM32 (1): RI578_35300 [WND39240.1]
GH109 (1): RI578_01995 [WND33125.1]
GH114 (2): RI578_28410 [WND37967.1]; RI578_02120 [WND33149.1]
GH115 (1): RI578_39400 [WND39967.1]
GH125 (1): RI578_09170 [WND34449.1]
GH135 (1): RI578_02115 [WND33148.1]
GH146 (1): RI578_34045 [WND39005.1]
GH154 (1): RI578_02840 [WND33285.1]
GH171 (1): RI578_31025 [WND38450.1]
GH176 (2): RI578_36780 [WND39511.1]; RI578_10290 [WND40249.1]
GH178 (1): RI578_27815 [WND37858.1]
GH184 (2): RI578_13895 [WND35312.1]; RI578_09705 [WND34545.1]
GHnc (10): RI578_23650 [WND37096.1]; RI578_15455 [WND35602.1]; RI578_08745 [WND34369.1]; RI578_35470 [WND39270.1]; RI578_16560 [WND35805.1]; RI578_26005 [WND37529.1]; RI578_36600 [WND39480.1]; RI578_30440 [WND38345.1]; RI578_13700 [WND35276.1]; RI578_29355 [WND38137.1]
GHnc+CBM50 (2): RI578_24000 [WND37160.1]; RI578_04510 [WND33599.1]
GT1 (6): RI578_08240 (MgT) [WND34278.1]; RI578_12390 [WND35029.1]; RI578_12340 [WND35021.1]; RI578_12360 [WND35025.1]; RI578_12450 [WND35041.1]; RI578_12460 [WND35043.1]
GT2 (36): RI578_42145 [WND40882.1]; RI578_42285 [WND40909.1]; RI578_42225 (fragment) [WND40977.1]; RI578_41405 [WND40751.1]; RI578_16575 [WND35808.1]; RI578_07775 [WND34194.1]; RI578_26540 [WND37625.1]; RI578_38150 [WND39759.1]; RI578_14365 [WND35404.1]; RI578_24240 [WND37206.1]; RI578_15145 [WND35547.1]; RI578_14725 [WND35471.1]; RI578_15165 [WND35551.1]; RI578_40055 [WND40074.1]; RI578_20945 [WND36602.1]; RI578_24555 [WND37260.1]; RI578_30845 [WND38417.1]; RI578_25225 [WND37387.1]; RI578_32405 [WND38700.1]; RI578_00350 [WND32857.1]; RI578_24550 [WND37259.1]; RI578_07780 [WND34195.1]; RI578_26535 [WND37624.1]; RI578_24495 [WND37249.1]; RI578_09775 [WND34559.1]; RI578_39995 (fragment) [WND40548.1]; RI578_00410 (fragment) [WND40139.1]; RI578_14735 [WND35473.1]; RI578_39915 [WND40047.1]; RI578_24545 [WND37258.1]; RI578_20245 [WND40352.1]; RI578_34530 [WND39097.1]; RI578_08645 [WND34353.1]; RI578_19165 [WND36276.1]; RI578_07820 [WND34202.1]; RI578_00490 [WND32884.1]
GT4 (23): RI578_42205 [WND40894.1]; RI578_42155 (fragment) [WND40884.1]; RI578_00430 [WND32872.1]; RI578_05700 [WND33814.1]; RI578_26020 [WND40405.1]; RI578_39975 [WND40059.1]; RI578_26530 [WND37623.1]; RI578_11155 [WND34809.1]; RI578_02090 (PelF) [WND33143.1]; RI578_26045 [WND37535.1]; RI578_39925 (fragment) [WND40049.1]; RI578_28635 [WND38007.1]; RI578_13715 [WND35279.1]; RI578_21920 (MshA) [WND36773.1]; RI578_31935 [WND38609.1]; RI578_32460 [WND38711.1]; RI578_27805 [WND37856.1]; RI578_04495 (GlgA) [WND33597.1]; RI578_30590 [WND38369.1]; RI578_07800 [WND34198.1]; RI578_00480 (fragment) [WND32882.1]; RI578_03980 (SenB) [WND33500.1]; RI578_32465 [WND38712.1]
GT9 (2): RI578_07785 [WND40212.1]; RI578_07810 [WND34200.1]
GT20 (1): RI578_22270 [WND36836.1]
GT28 (3): RI578_37570 [WND39654.1]; RI578_34015 [WND40486.1]; RI578_28915 (MurG) [WND38057.1]
GT35 (1): RI578_12535 [WND35055.1]
GT39 (1): RI578_23630 [WND37092.1]
GT51 (4): RI578_20415 [WND36504.1]; RI578_14420 [WND35414.1]; RI578_24970 [WND37338.1]; RI578_18355 [WND36126.1]
GT81 (1): RI578_22275 [WND36837.1]
GT87 (1): RI578_27735 [WND37844.1]
GT119 (4): RI578_28910 (FtsW) [WND38056.1]; RI578_13075 [WND35158.1]; RI578_26485 (RodA) [WND37614.1]; RI578_19675 [WND36364.1]
GTnc (9): RI578_17975 [WND36059.1]; RI578_24500 [WND37250.1]; RI578_30840 [WND38416.1]; RI578_07805 [WND34199.1]; RI578_16250 [WND40310.1]; RI578_30725 [WND38393.1]; RI578_14975 [WND35515.1]; RI578_05140 [WND33710.1]; RI578_24310 [WND37218.1]
PL1 (2): RI578_25310 [WND37402.1]; RI578_30015 [WND38264.1]
PL3 (2): RI578_34100 [WND39015.1]; RI578_30035 [WND38267.1]
PL7 (1): RI578_37620 [WND39664.1]
PL8 (2): RI578_11750 [WND34911.1]; RI578_38465 [WND39819.1]
PL11 (1): RI578_05995 [WND33866.1]
PL26 (1): RI578_31875 [WND38598.1]
CE1 (1): RI578_07435 [WND34129.1]
CE4 (4): RI578_34000 [WND38997.1]; RI578_04360 [WND33571.1]; RI578_07835 [WND34205.1]; RI578_19095 [WND36263.1]
CE4+GT2 (1): RI578_24645 [WND37277.1]
CE7 (2): RI578_34980 [WND39183.1]; RI578_34830 [WND39155.1]
CE8 (1): RI578_30020 [WND38265.1]
CE9 (1): RI578_22245 (NagA) [WND36832.1]
CE12 (2): RI578_30010 [WND38263.1]; RI578_08035 [WND34240.1]
CE14 (3): RI578_18385 [WND36131.1]; RI578_13935 (MshB) [WND35320.1]; RI578_14770 (McA) [WND40291.1]
AA10 (5): RI578_02730 [WND33266.1]; RI578_01795 [WND33092.1]; RI578_25245 [WND37390.1]; RI578_30790 [WND38406.1]; RI578_27765 [WND40422.1]
AA10+CBM2 (1): RI578_33675 [WND38938.1]
AA10+CBM5 (1): RI578_35315 [WND39243.1]
CBM2 (2): RI578_07980 [WND34229.1]; RI578_25150 [WND37372.1]
CBM2+GH18 (1): RI578_12825 [WND35109.1]
CBM2+GH48 (1): RI578_05985 [WND33864.1]
CBM2+GH6 (1): RI578_05980 [WND33863.1]
CBM3+GHnc (1): RI578_02025 [WND33131.1]
CBM4+GH9 (1): RI578_03415 [WND33396.1]
CBM6 (1): RI578_05870 [WND33843.1]
CBM6+CBM13 (1): RI578_02190 [WND33163.1]
CBM12 (3): RI578_16210 [WND35744.1]; RI578_03710 [WND33451.1]; RI578_19650 [WND36361.1]
CBM12+GH19 (1): RI578_35555 [WND39286.1]
CBM13 (3): RI578_38425 [WND39812.1]; RI578_02185 [WND33162.1]; RI578_37600 [WND39660.1]
CBM13+GH62 (1): RI578_35095 [WND39204.1]
CBM16+GH18 (2): RI578_11200 [WND34818.1]; RI578_14605 [WND35447.1]
CBM32+CBM32+CBM32+GH87 (1): RI578_04570 [WND33610.1]
CBM32+CBM32+GH87 (1): RI578_34790 [WND39147.1]
CBM32+GH158+CBM32 (1): RI578_34635 [WND39116.1]
CBM32+GH55 (1): RI578_34640 [WND39117.1]
CBM35 (2): RI578_37320 [WND39606.1]; RI578_22235 [WND36831.1]
CBM38+CBM38+GH32 (1): RI578_08755 [WND34371.1]
CBM48+GH13 (6): RI578_12555 (GlgB) [WND35059.1]; RI578_12285 (GlgX) [WND35010.1]; RI578_08280 (GlgX) [WND34285.1]; RI578_35940 (GlgX) [WND39356.1]; RI578_08320 (TreZ) [WND34292.1]; RI578_35910 (GlgB) [WND39350.1]
CBM50 (3): RI578_22075 [WND36801.1]; RI578_05055 [WND33694.1]; RI578_23995 [WND37159.1]
CBM50+CBM50 (1): RI578_41065 [WND40685.1]
CBM61+GH53 (1): RI578_34900 [WND39169.1]
CBM67+GH78 (1): RI578_38290 [WND39787.1]
CBMnc (6): RI578_03850 [WND33476.1]; RI578_01315 [WND33004.1]; RI578_03400 [WND33393.1]; RI578_17085 [WND35903.1]; RI578_24130 [WND37184.1]; RI578_22125 [WND36811.1]

This is Streptomyces sp. BB1-1-1.